617123.56 (emmamglass/ProbioticsAndWomensHealth): Cysteine and methionine metabolism
Organism: Lachnoanaerobaculum umeaense
24 reactions and 26 genes.
The model file names no subsystems; reactions are grouped by the subsystem or pathway that their identifiers have in BiGG, VMH, KEGG or MetaCyc, so a group may be only a fragment of its pathway.
Identifiers like lua:D4A81_06155 are KEGG genes, often of other species, which seem to stand in for this genome's matching genes.

- L-Serine ⇌ Dehydroalanine + H2O in the cytosol. L-Serine hydro-lyase (deaminating) (EC 4.3.1.17), encoded by lua:D4A81_06155 or lua:D4A81_06150.
- L-Cystine + H2O ⇌ Thiocysteine + NH3 + Pyruvate in the cytosol. L-Cystine L-Cysteine-Lyase (Deaminating) (EC 4.4.1.1, 4.4.1.8), encoded by lua:D4A81_01650.
- Succinyl-CoA + L-Homoserine → O-Succinyl-L-homoserine + CoA in the cytosol. Homoserine O-Succinyltransferase (EC 2.3.1.46), encoded by lua:D4A81_02880.
- H2O + O-Succinyl-L-homoserine → NH3 + Succinate + H+ + 2-Oxobutyrate in the cytosol. METBALT-RXN (EC 2.5.1.48, 4.3.1.-), encoded by lua:D4A81_01645.
- L-Cysteine + O-Succinyl-L-homoserine → Succinate + H+ + (2R)-2-azaniumyl-4-{[(2R)-2-azaniumyl-2-carboxylatoethyl]sulfanyl}butanoate in the cytosol. O-Succinylhomoserine (Thiol)-Lyase (EC 2.5.1.48, 4.2.99.9), encoded by lua:D4A81_01645.
- (2R)-2-azaniumyl-4-{[(2R)-2-azaniumyl-2-carboxylatoethyl]sulfanyl}butanoate + H2O → NH3 + Pyruvate + Homocysteine in the cytosol. Beta-cystathionase (EC 4.4.1.8), encoded by lua:D4A81_01650.
- Homocysteine + 5-Methyltetrahydrofolate ⇌ L-Methionine + Tetrahydrofolate in the cytosol. 5-Methyltetrahydrofolate:L-homocysteine S-methyltransferase (EC 2.1.1.13), encoded by lua:D4A81_08345 or daa:AKL17_2636 or dtn:DTL3_1751 or eel:EUBELI_01383.
- H2O + L-Methionine → MTTL + NH3 + 2-Oxobutyrate in the cytosol. L-Methionine methanethiol-lyase (deaminating) (EC 4.4.1.11), encoded by cbi:CLJ_B0032 or seds:AAY24_00345.
- H2O + ATP + L-Methionine → Phosphate + PPi + S-Adenosyl-L-methionine + H+ in the cytosol. Methionine Adenosyltransferase (EC 2.5.1.6), encoded by lua:D4A81_04200.
- DNA cytosine + S-Adenosyl-L-methionine ⇌ DNA 5-methylcytosine + S-Adenosyl-homocysteine + H+ in the cytosol. DNA (cytosine-5-)-methyltransferase (EC 2.1.1.37), encoded by azi:AzCIB_0130 or ank:AnaeK_3948 or rch:RUM_11950 or esu:EUS_06770 or mbh:MMB_0688.
- H2O + S-Adenosyl-homocysteine ⇌ S-Ribosylhomocysteine + Adenine in the cytosol. S-Adenosyl-L-homocysteine homocysteinylribohydrolase (EC 3.2.2.9), encoded by lua:D4A81_00965.
- H2O + 5-Methylthioadenosine ⇌ 5-Methylthio-D-ribose + Adenine in the cytosol. 5'-methylthioadenosine nucleosidase (EC 3.2.2.16, 3.2.2.9), encoded by lua:D4A81_00965.
- S-Ribosylhomocysteine → N-(3-Oxododecanoyl)homoserine lactone + Homocysteine in the cytosol. S-(5-deoxy-D-ribos-5-yl)-L-homocysteine homocysteine-lyase[(4S)-4,5-dihydroxypentan-2,3-dione-forming] (EC 4.4.1.21), encoded by lua:D4A81_00695.
- 4-methylthio 2-oxobutyrate + L-Glutamate ⇌ 2-Oxoglutarate + L-Methionine in the cytosol. 2-keto-4-methylthiobutyrate transamination (EC 2.6.1.5, 2.6.1.57), encoded by mdv:C5Q96_00430.
- L-Cysteate + 2-Oxoglutarate ⇌ 3-Sulfopyruvate + L-Glutamate in the cytosol. L-Cysteate:2-oxoglutarate aminotransferase (EC 2.6.1.1), encoded by lua:D4A81_05795.
- 3-Sulfinoalanine + 2-Oxoglutarate ⇌ 3-Sulfinopyruvate + L-Glutamate in the cytosol. 3-Sulfino-L-Alanine:2-Oxoglutarate Aminotransferase (EC 2.6.1.1), encoded by lua:D4A81_05795.
- Mercaptopyruvate + L-Glutamate ⇌ 2-Oxoglutarate + L-Cysteine in the cytosol. CGT (EC 2.6.1.1, 2.6.1.3), encoded by lua:D4A81_05795.
- L-Cysteine + H2O → H2S + NH3 + Pyruvate + H+ in the cytosol. L-Cysteine Hydrogen-Sulfide-Lyase (Deaminating; Pyruvate-Forming) (EC 4.1.99.1, 4.4.1.1, 4.4.1.28), encoded by lua:D4A81_01650 or mmz:MmarC7_0713.
- O-Acetyl-L-homoserine + H2S → Acetate + Homocysteine in the cytosol. O-Acetyl-L-Homoserine:Hydrogen Sulfide S-(3-Amino-3-Carboxypropyl)Transferase (EC 2.5.1.49, 4.2.99.10), encoded by lua:D4A81_04955.
- H2S + O-Acetyl-L-serine → Acetate + L-Cysteine in the cytosol. Cysteine Synthase (EC 2.5.1.47, 2.5.1.65), encoded by lua:D4A81_07930.
- L-Cysteine + O-Acetyl-L-homoserine → Acetate + H+ + Cystathionine in the cytosol. O-Acetyl-L-Homoserine Succinate-Lyase (Adding Cysteine) (EC 2.5.1.48), encoded by lua:D4A81_01645.
- Acetyl-CoA + L-Homoserine → CoA + O-Acetyl-L-homoserine in the cytosol. Acetyl-CoA:L-homoserine O-acetyltransferase (EC 2.3.1.31), encoded by lua:D4A81_02880.
- Acetyl-CoA + L-Serine ⇌ CoA + O-Acetyl-L-serine in the cytosol. Serine Acetyltransferase (EC 2.3.1.30), encoded by lua:D4A81_02100.
- 3-Mercaptolactate + NAD ⇌ NADH + H+ + Mercaptopyruvate in the cytosol. 3-Mercaptolactate:NAD+ oxidoreductase (EC 1.1.1.27), encoded by lua:D4A81_03320.

Genes: lua:D4A81_08345, daa:AKL17_2636, dtn:DTL3_1751, eel:EUBELI_01383, lua:D4A81_06155, lua:D4A81_06150, lua:D4A81_01650, mmz:MmarC7_0713, lua:D4A81_04955, azi:AzCIB_0130, ank:AnaeK_3948, rch:RUM_11950, esu:EUS_06770, mbh:MMB_0688, lua:D4A81_02880, lua:D4A81_02100, cbi:CLJ_B0032, seds:AAY24_00345, lua:D4A81_01645, lua:D4A81_04200, lua:D4A81_07930, lua:D4A81_00695, lua:D4A81_05795, mdv:C5Q96_00430, lua:D4A81_00965, lua:D4A81_03320